Clusters of the STRING functional association network
Organism: Thalassiosira pseudonana
Each line gives the genes, then the name.

DES11, DES1, ELO1, B8C059_THAPS, B8C1K5_THAPS, B8C1R5_THAPS, B8C2C9_THAPS, B8C4K3_THAPS, THAPSDRAFT_93, ELO3, DES2, DES7, DES4, desI, desB, desA -> Linoleic acid (LA) metabolism, and ELO family, conserved site
DES11, DES1, B8C059_THAPS, B8C1R5_THAPS, DES2, DES4 -> Linoleic acid (LA) metabolism
ELO1, B8C1K5_THAPS, B8C2C9_THAPS, THAPSDRAFT_93, ELO3, DES7 -> Fatty acid metabolism
B8BSQ8_THAPS, B8C1N2_THAPS, B8C4R3_THAPS, B8CBQ8_THAPS, B8LCW1_THAPS -> Mixed, incl. Acyl-CoA desaturase, and Oxidoreductase activity, acting on iron-sulfur proteins as donors
THAPS_38054, THAPS_269952, B8BQ90_THAPS, B8BQZ3_THAPS, B8BSG3_THAPS, B8BT73_THAPS, B8BU48_THAPS, B8BX82_THAPS, B8BXE0_THAPS, B8C2L8_THAPS, B8C2T7_THAPS, B8C3H2_THAPS, B8C3J9_THAPS, B8C4Q8_THAPS, B8CFI3_THAPS, B8LD12_THAPS, B8LDN0_THAPS -> Mixed, incl. SWEET sugar transporter, and Tetratricopeptide repeat 1
THAPS_38054, THAPS_269952, B8BQZ3_THAPS, B8BU48_THAPS, B8BXE0_THAPS, B8C2L8_THAPS, B8C3H2_THAPS, B8C3J9_THAPS, B8C4Q8_THAPS, B8CFI3_THAPS, B8LDN0_THAPS -> Mixed, incl. SWEET sugar transporter, and Tetratricopeptide repeat 1
B8BU48_THAPS, B8C2L8_THAPS, B8C3J9_THAPS, B8C4Q8_THAPS, B8LDN0_THAPS -> Mixed, incl. Tetratricopeptide repeat 1, and Breast cancer carboxy-terminal domain
THAPS_269952, B8BQZ3_THAPS, B8BXE0_THAPS, B8C3H2_THAPS, B8CFI3_THAPS -> SWEET sugar transporter
B8BQ90_THAPS, B8BSG3_THAPS, B8BT73_THAPS, B8C2T7_THAPS, B8LD12_THAPS -> Uncharacterized
THAPS_10772, THAPS_38194, THAPS_6809, THAPS_23491, B8BQ83_THAPS, B8BRL5_THAPS, B8BTP5_THAPS, B8BX51_THAPS, B8BXP1_THAPS, B8BZ64_THAPS, B8C0G0_THAPS, B8C3A6_THAPS, B8C794_THAPS, B8C7R2_THAPS, B8CBK4_THAPS, B8CBS4_THAPS, B8CDV1_THAPS, B8CDV8_THAPS, B8CDZ3_THAPS, B8CED5_THAPS, B8CG82_THAPS, B8LC50_THAPS, B8LDD0_THAPS, PGP -> Mixed, incl. HAD-hyrolase-like, and 5-Nucleotidase/apyrase
THAPS_10772, THAPS_38194, THAPS_6809, THAPS_23491, B8BRL5_THAPS, B8BXP1_THAPS, B8C7R2_THAPS, B8CBS4_THAPS, B8CDV1_THAPS, B8CDV8_THAPS, B8CDZ3_THAPS, B8CED5_THAPS, B8CG82_THAPS, B8LC50_THAPS, B8LDD0_THAPS, PGP -> Mixed, incl. HAD-hyrolase-like, and 5-Nucleotidase/apyrase
B8BRL5_THAPS, B8BXP1_THAPS, B8C7R2_THAPS, B8CBS4_THAPS, B8CDZ3_THAPS, B8CED5_THAPS, B8CG82_THAPS, B8LC50_THAPS, B8LDD0_THAPS, PGP -> Mixed, incl. HAD-hyrolase-like, and Alkaline phosphatase PhoX
B8BXP1_THAPS, B8CBS4_THAPS, B8CDZ3_THAPS, B8CG82_THAPS, PGP -> 2-phosphoglycolate phosphatase, eukaryotic, and Nucleoside monophosphate catabolic process
B8BRL5_THAPS, B8C7R2_THAPS, B8CED5_THAPS, B8LC50_THAPS, B8LDD0_THAPS -> Alkaline phosphatase PhoX, and 5-Nucleotidase/apyrase
B8BQ83_THAPS, B8BTP5_THAPS, B8BX51_THAPS, B8BZ64_THAPS, B8C0G0_THAPS, B8C3A6_THAPS, B8CBK4_THAPS -> Mixed, incl. Iron/zinc purple acid phosphatase-like protein C, and Protein of unknown function DUF1499
THAPS_6982, THAPS_23473, THAPS_7084, B8BR90_THAPS, B8BRZ2_THAPS, B8BSJ2_THAPS, THAPSDRAFT_887, B8BUQ0_THAPS, B8BVR1_THAPS, B8BWM9_THAPS, B8BY87_THAPS, B8C156_THAPS, B8C1P0_THAPS, THAPSDRAFT_444, B8C257_THAPS, B8C371_THAPS, B8C372_THAPS, B8C5G8_THAPS, B8C6C2_THAPS, B8C6R6_THAPS, B8C708_THAPS, B8C7V5_THAPS, B8C7Z1_THAPS, B8C8F0_THAPS, B8CAX5_THAPS, B8CAX9_THAPS, B8CD01_THAPS, B8CG50_THAPS, B8LBZ7_THAPS -> Mixed, incl. JmjC domain, and KSRP (KHSRP) binds and destabilizes mRNA
THAPS_6982, THAPS_23473, THAPS_7084, B8BR90_THAPS, B8BRZ2_THAPS, B8BSJ2_THAPS, B8BVR1_THAPS, B8C156_THAPS, B8C371_THAPS, B8C372_THAPS, B8C6C2_THAPS, B8C6R6_THAPS, B8C708_THAPS, B8C7Z1_THAPS, B8CAX5_THAPS, B8CD01_THAPS, B8LBZ7_THAPS -> JmjC domain, and PhoD-like phosphatase
THAPS_6982, THAPS_23473, THAPS_7084, B8BRZ2_THAPS, B8BSJ2_THAPS, B8BVR1_THAPS, B8C156_THAPS, B8C371_THAPS, B8CD01_THAPS, B8LBZ7_THAPS -> JmjC domain
THAPS_6982, THAPS_23473, B8BRZ2_THAPS, B8C156_THAPS, B8LBZ7_THAPS -> A domain family that is part of the cupin metalloenzyme superfamily.
THAPSDRAFT_887, B8BUQ0_THAPS, B8BWM9_THAPS, B8BY87_THAPS, B8C1P0_THAPS, THAPSDRAFT_444, B8C257_THAPS, B8C5G8_THAPS, B8C8F0_THAPS, B8CAX9_THAPS, B8CG50_THAPS -> Mixed, incl. KSRP (KHSRP) binds and destabilizes mRNA, and NET domain
THAPSDRAFT_887, B8BUQ0_THAPS, B8BY87_THAPS, THAPSDRAFT_444, B8C8F0_THAPS -> NET domain, and Phagocytosis
THAPS_263219, B8BRT6_THAPS, B8BSC8_THAPS, B8BUM4_THAPS, B8BV80_THAPS, B8C1W8_THAPS, B8C6A3_THAPS, B8C6K7_THAPS, B8C7N2_THAPS, B8CB61_THAPS, THAPSDRAFT_832, B8LCL0_THAPS -> Mixed, incl. Molybdate ion transport, and Methyltransferase TRM13
THAPS_263219, B8BSC8_THAPS, B8C1W8_THAPS, B8C6K7_THAPS, THAPSDRAFT_832, B8LCL0_THAPS -> Molybdate ion transport, and Methyltransferase TRM13
THAPS_10767, THAPS_6715, B8BU20_THAPS, B8BUR9_THAPS, B8BVB4_THAPS, B8BWB5_THAPS, B8BX40_THAPS, B8BXG9_THAPS, B8BYF2_THAPS, B8BZA6_THAPS, B8BZD8_THAPS, B8BZN8_THAPS, B8C0D5_THAPS, B8C0P0_THAPS, B8C0R6_THAPS, FRU3, B8C0W5_THAPS, B8C169_THAPS, B8C2Q3_THAPS, B8C327_THAPS, B8C492_THAPS, B8C4A7_THAPS, B8C4L7_THAPS, B8C5C5_THAPS, B8C5D9_THAPS, B8C5H4_THAPS, B8C6N7_THAPS, B8C715_THAPS, B8C736_THAPS, B8C9M3_THAPS, B8CAF0_THAPS, B8CC43_THAPS, B8CDX5_THAPS, B8CF19_THAPS -> Mixed, incl. Detection of stimulus, and WW domain superfamily
THAPS_10767, THAPS_6715, B8BVB4_THAPS, B8BX40_THAPS, FRU3, B8C0W5_THAPS, B8C327_THAPS, B8C4L7_THAPS, B8C5C5_THAPS, B8C5D9_THAPS, B8C5H4_THAPS, B8C715_THAPS, B8C736_THAPS, B8C9M3_THAPS, B8CC43_THAPS, B8CF19_THAPS -> Mixed, incl. Detection of stimulus, and NFACT, RNA-binding domain
THAPS_6715, B8BVB4_THAPS, B8BX40_THAPS, B8C0W5_THAPS, B8C327_THAPS, B8C4L7_THAPS, B8C5C5_THAPS, B8C5D9_THAPS, B8C715_THAPS, B8C9M3_THAPS, B8CF19_THAPS -> Mixed, incl. Detection of stimulus, and NFACT, RNA-binding domain
B8BVB4_THAPS, B8BX40_THAPS, B8C5C5_THAPS, B8C715_THAPS, B8C9M3_THAPS -> Detection of stimulus, and NFACT, RNA-binding domain
B8BU20_THAPS, B8BUR9_THAPS, B8BWB5_THAPS, B8BXG9_THAPS, B8BYF2_THAPS, B8BZA6_THAPS, B8BZD8_THAPS, B8BZN8_THAPS, B8C0D5_THAPS, B8C0P0_THAPS, B8C0R6_THAPS, B8C2Q3_THAPS, B8C4A7_THAPS, B8C6N7_THAPS, B8CAF0_THAPS, B8CDX5_THAPS -> Mixed, incl. WW domain superfamily, and HULC complex
B8BYF2_THAPS, B8BZA6_THAPS, B8BZD8_THAPS, B8C0D5_THAPS, B8CDX5_THAPS -> Mixed, incl. SH3 domain, and HULC complex
B8BU20_THAPS, B8BWB5_THAPS, B8BXG9_THAPS, B8C2Q3_THAPS, B8C4A7_THAPS, B8C6N7_THAPS, B8CAF0_THAPS -> Mixed, incl. TauD/TfdA-like domain, and Twin-arginine translocation pathway, signal sequence
B8BPX9_THAPS, B8BTJ3_THAPS, B8BTK6_THAPS, B8BTX4_THAPS, B8BWG5_THAPS, B8BXU3_THAPS, B8BYH8_THAPS, B8BZJ2_THAPS, B8C0E4_THAPS, B8C3I3_THAPS, B8C4U9_THAPS, B8C5Z8_THAPS, B8CE08_THAPS, B8CE93_THAPS, RTCB_THAPS, B8LE39_THAPS, B8LEW6_THAPS -> Mixed, incl. RNA splicing, via endonucleolytic cleavage and ligation, and 3-oxo-5-alpha-steroid 4-dehydrogenase
B8BPX9_THAPS, B8BTJ3_THAPS, B8BTK6_THAPS, B8BWG5_THAPS, B8BZJ2_THAPS, B8C0E4_THAPS, B8C3I3_THAPS, B8C5Z8_THAPS, B8CE08_THAPS, B8CE93_THAPS, RTCB_THAPS -> Mixed, incl. RNA splicing, via endonucleolytic cleavage and ligation, and 3-oxo-5-alpha-steroid 4-dehydrogenase
B8BTJ3_THAPS, B8BWG5_THAPS, B8C3I3_THAPS, B8C5Z8_THAPS, B8CE93_THAPS, RTCB_THAPS -> RNA splicing, via endonucleolytic cleavage and ligation, and Macro domain
THAPS_38143, THAPS_6768, THAPS_23471, THAPS_23607, B8BPY6_THAPS, B8BQC6_THAPS, B8BUQ2_THAPS, B8BV17_THAPS, B8BVV1_THAPS, B8BWA7_THAPS, B8BWD5_THAPS, MNT1, B8BY98_THAPS, B8C263_THAPS, B8C3J0_THAPS, B8CA82_THAPS, B8CE47_THAPS, B8CG80_THAPS -> Mixed, incl. Magnesium ion transport, and Mitochondrial carrier protein Mtm1-like
THAPS_38143, THAPS_6768, THAPS_23471, B8BQC6_THAPS, B8BV17_THAPS, B8BWA7_THAPS, B8BWD5_THAPS, MNT1, B8C263_THAPS, B8CA82_THAPS, B8CG80_THAPS -> Mixed, incl. Mitochondrial carrier protein Mtm1-like, and Integral membrane protein DUF92
B8BUG8_THAPS, B8BZP9_THAPS, B8C4G5_THAPS, B8CBU3_THAPS, B8CDD0_THAPS -> 7S RNA binding
THAPS_38143, B8BWA7_THAPS, B8BWD5_THAPS, MNT1, B8CG80_THAPS -> Mitochondrial carrier protein Mtm1-like, and Myristoyltransferase activity
THAPS_23607, B8BPY6_THAPS, B8BUQ2_THAPS, B8BVV1_THAPS, B8BY98_THAPS, B8C3J0_THAPS, B8CE47_THAPS -> Magnesium ion transport, and Protein of unknown function (DUF2838)
THAPS_23450, B8BQ51_THAPS, B8BR70_THAPS, B8BRC7_THAPS, B8BRN5_THAPS, B8BST0_THAPS, B8BVA3_THAPS, B8BVL0_THAPS, B8BW90_THAPS, B8BWU8_THAPS, B8BYM4_THAPS, B8BZ45_THAPS, B8C0G6_THAPS, B8C0G7_THAPS, B8C116_THAPS, B8C1F3_THAPS, B8C2Y0_THAPS, B8C3M6_THAPS, B8C3P5_THAPS, B8C3W9_THAPS, B8C3Y7_THAPS, B8C415_THAPS, B8C4H7_THAPS, B8C5E5_THAPS, B8CB66_THAPS, B8CBM4_THAPS, B8CBM8_THAPS, B8CBW3_THAPS, B8CC46_THAPS, B8CDU6_THAPS, B8CDZ9_THAPS, B8CE72_THAPS, B8CE98_THAPS, B8CFX4_THAPS, B8CG75_THAPS, B8CGC2_THAPS, B8LC40_THAPS, B8LCE5_THAPS, B8LCT9_THAPS, B8LDM3_THAPS -> Mixed, incl. Dynamin family, and Nonaspanin (TM9SF)
B8BRC7_THAPS, B8BRN5_THAPS, B8BVA3_THAPS, B8BW90_THAPS, B8BWU8_THAPS, B8BYM4_THAPS, B8C1F3_THAPS, B8C2Y0_THAPS, B8C3P5_THAPS, B8C3W9_THAPS, B8CB66_THAPS, B8CBM4_THAPS, B8CBM8_THAPS, B8CC46_THAPS, B8CE98_THAPS, B8CFX4_THAPS, B8CG75_THAPS, B8LC40_THAPS, B8LCE5_THAPS, B8LCT9_THAPS, B8LDM3_THAPS -> Mixed, incl. SNARE associated Golgi protein, and Yip1 domain
